1,3-dichlorobenzene degradation in Roseitalea porphyridii
Subsystem of Roseitalea-porphyridii (paromita98/RECONSTRUCTION-OF-GENOME-SCALE-METABOLIC-MODEL), a genome-scale metabolic model of Roseitalea porphyridii. It holds 4 reactions.

1. rxn04646, EC 1.14.12.26
   H+ + O2 + NADH + Trichlorobenzene A -> NAD + 3,4,6-Trichloro-cis-1,2-dihydroxycyclohexa-3,5-diene  (cytosol)

2. rxn04671, EC 1.14.12.26
   H+ + O2 + NADH + Chlorobenzene -> NAD + 3-Chloro-cis-1,2-dihydroxycyclohexa-3,5-diene  (cytosol)

3. RXN-9853, EC 1.14.12.26
   H+ + O2 + NADH + 1,3-Dichlorobenzene -> NAD + (1R,2S)-3,5-dichlorocyclohexa-3,5-diene-1,2-diol  (cytosol)

4. RXN-9878, EC 1.14.12.26
   H+ + O2 + NADH + o-Dichlorobenzene -> NAD + (1R,2S)-3,4-dichlorocyclohexa-3,5-diene-1,2-diol  (cytosol)